Butanoate metabolism in Rubrimonas cliftonensis DSM 15345
Subsystem of EMBL GEMs Rubrimonas cliftonensis DSM 15345, a genome-scale metabolic model of Rubrimonas cliftonensis DSM 15345. It holds 3 reactions and 3 genes.
The model file names no subsystems; reactions are grouped by the subsystem or pathway that their identifiers have in BiGG, VMH, KEGG or MetaCyc, so a group may be only a fragment of its pathway.

- NAD+ + R Acetoin -> H+ + NADH + Diacetyl in the cytosol. Acetoin dehydrogenase (EC 1.1.1.303), encoded by WP_093247582.1.
- NADP+ + R Acetoin -> H+ + NADPH + Diacetyl in the cytosol. Acetoin dehydrogenase, encoded by WP_093247582.1.
- CO2 + H2O <-> H+ + Bicarbonate in the cytosol. HCO3 equilibration reaction (EC 4.2.1.1), encoded by WP_093250659.1 or WP_093253396.1 (can also be spontaneous).

Genes: WP_093247582.1, WP_093250659.1, WP_093253396.1